Organism: Bailinhaonella thermotolerans. Proteins placed by automatic annotation (unreviewed entries).

Sub-pathway: D-xylulose 5-phosphate from L-arabinose (bacterial route)
Step 1 of 3: L-arabinose isomerase (EC 5.3.1.4). Genes: araA (D5H75_14725, A0A3A4B3H8)
  beta-L-arabinopyranose = L-ribulose [RHEA:14821]
Step 2 of 3: ribulokinase (EC 2.7.1.16). Genes: araB (D5H75_14715, A0A3A4ATL1)
  L-ribulose + ATP = L-ribulose 5-phosphate + ADP + H(+) [RHEA:22072]

Pathway: L-arabinose degradation via L-ribulose (carbohydrate degradation) in Bailinhaonella thermotolerans.
